Organism: Kalanchoe laxiflora
Source: KlaxifloraCyc enzyme list, placed on PMN pathways by enzyme name (computationally predicted pathway/genome database)

Steps:
1. S-adenosyl-L-methionine + L-methionine => S-adenosyl-L-homocysteine + S-methyl-L-methionine (EC 2.1.1.12)
   enzyme: methionine S-methyltransferase, encoded by Kalax.1695s0001, Kalax.0896s0010
   follows step 2
2. L-homocysteine + S-methyl-L-methionine => 2 L-methionine + H+ (EC 2.1.1.10)
   enzyme: homocysteine S-methyltransferase, encoded by Kalax.0418s0044, Kalax.0853s0003, Kalax.0257s0012, Kalax.0509s0013, Kalax.0638s0005, Kalax.0758s0010, Kalax.1183s0009, Kalax.0037s0158

Genes (10): Kalax.1695s0001, Kalax.0896s0010, Kalax.0418s0044, Kalax.0853s0003, Kalax.0257s0012, Kalax.0509s0013, Kalax.0638s0005, Kalax.0758s0010, Kalax.1183s0009, Kalax.0037s0158

Pathway name: S-methyl-L-methionine cycle

Identifier: PWY-5441
Synonyms: SMM cycle
Pathway class: L-methionine Salvage
Evidence in the reference record: experimental
References: PMID 12692340, 10747987

Summary (from the reference record of this pathway):
S-methylmethionine (SMM) is synthesized from methionine by methionine S-methyltransferase (MMT), a unique enzyme to plants. SMM has been hypothesized to be an essential methyl donor or transport form of sulfur. These remain to be tested. The SMM cycle has been hypothesized to rectify overshoots in the conversion of free methionine required for protein biosynthesis to adenosylmethionine in the SAM cycle (S-adenosyl-L-methionine cycle II) by providing a way to convert the methionine moiety locked up in adenosylmethionine back to free methionine. Alternatively, the SMM cycle has been hypothesized to regulate the cellular adenosylmethionine level hence the methylation ratio. Characterization of an Arabidopsis MMT knock-out mutant, which has a significant higher level of adenosylmethionine content and unaltered free methionine pool, indicates the SMM cycle contributes to regulation of cellular methylation ratio rather than preventing depletion of free methionine. SMM cycle operates through out the plant, and consumes one-half of the adenosylmethionine produced in the Arabidopsis leaves.
